A KEGG organism pathway
Organism: Acholeplasma hippikon (Prokaryotes > Bacteria > Mycoplasmatota > Acholeplasma)
Derived from the reference map by orthology, which does not show that the pathway is active here.
Only part of this genome's gene assignments is listed here.

## Reactions
  di-trans,poly-cis-Undecaprenyl diphosphate => di-trans,poly-cis-Undecaprenyl phosphate. di-trans,poly-cis-Undecaprenyl diphosphate + H2O <=> di-trans,poly-cis-Undecaprenyl phosphate + Orthophosphate (R05627, EC 3.6.1.27). Catalysed by undecaprenyl-diphosphatase: uppP (NCTC10172_00643).
  Phosphatidylglycerol + Glc2-DAG => GroP-Glc2DAG. Phosphatidylglycerol + Glc2-DAG <=> 1,2-Diacyl-sn-glycerol + GroP-Glc2DAG (R12900, EC 2.7.8.20). Catalysed by lipoteichoic acid synthase: ltaS1 (NCTC10172_00090).
  Phosphatidylglycerol + GroP-Glc2DAG => Polyglycerolphosphate lipoteichoic acid. n Phosphatidylglycerol + GroP-Glc2DAG <=> n 1,2-Diacyl-sn-glycerol + Polyglycerolphosphate lipoteichoic acid (R12901). Catalysed by lipoteichoic acid synthase: ltaS1.
  UDP-D-glucose + 1,2-Diacyl-sn-glycerol => alpha-Glc-DAG. UDP-D-glucose + 1,2-Diacyl-sn-glycerol <=> UDP + alpha-Glc-DAG (R12902, EC 2.4.1.337). Catalysed by 1,2-diacylglycerol 3-alpha-glucosyltransferase: mgtA_1 (NCTC10172_00220), mgtA_2 (NCTC10172_00268).
  Phosphatidylglycerol + GroP-Gal-Glc-DAG => Polyglycerolphosphate lipoteichoic acid. n Phosphatidylglycerol + GroP-Gal-Glc-DAG <=> n 1,2-Diacyl-sn-glycerol + Polyglycerolphosphate lipoteichoic acid (R12813). Catalysed by lipoteichoic acid synthase: ltaS1.

The pathway described above: Teichoic acid biosynthesis - Acholeplasma hippikon
KEGG pathway ahk00552
Class: Metabolism > Glycan biosynthesis and metabolism
